Heme biosynthesis in Phoenicibacter congonensis Marseille-P3241

Genome GCF_900169485.1 (Actinomycetota); 3 of 14 orthologous groups present.

- GlnS, Glutamyl-tRNA synthetase (COG0008; EC 6.1.1.17): B5449_RS01430 (WP_079535353.1, 377 aa), B5449_RS05630 (WP_079536513.1, 495 aa)
  tRNA(Glu) + L-glutamate + ATP = L-glutamyl-tRNA(Glu) + AMP + diphosphate
- HemN, Coproporphyrinogen III oxidase, SAM-dependent (COG0635; EC 1.3.98.3): B5449_RS04870 (WP_079536159.1, 369 aa)
  coproporphyrinogen III + 2 S-adenosyl-L-methionine = protoporphyrinogen IX + 2 5'-deoxyadenosine + 2 L-methionine + 2 CO2
- FldA, Protoporphyrinogen IX dehydrogenase (menaquionone) (COG0716; EC 1.3.5.3): B5449_RS01950 (WP_079535442.1, 156 aa)
  protoporphyrinogen IX + 3 a quinone = protoporphyrin IX + 3 a quinol
Not found in this genome: HemA (COG0373), HemL (COG0001), HemB (COG0113), HemC (COG0181), HemD (COG1587), HemE (COG0407), HemF (COG0408), HemY (COG1232), HemJ (COG1981), HemH (COG0276), CysG2 (COG1648)
